EMBL GEMs Micromonospora pattaloongensis DSM 45245: Nucleotide Salvage Pathway
Organism: Micromonospora pattaloongensis DSM 45245
111 reactions and 64 genes.
The model file names no subsystems; reactions are grouped by the subsystem or pathway that their identifiers have in BiGG, VMH, KEGG or MetaCyc, so a group may be only a fragment of its pathway.

1. 2',3'-cyclic-nucleotide phosphodiesterase (UMP) (periplasm), EC 3.1.4.16
   2',3'-Cyclic UMP + H2O → 3'-UMP + H+  (periplasm)
   Genes: WP_091556202.1

2. 3'-nucleotidase (UMP) (periplasm), EC 3.1.3.6
   3'-UMP + H2O → Phosphate + Uridine  (periplasm)
   Genes: WP_091556202.1

3. 2',3'-cyclic-nucleotide phosphodiesterase (CMP) (periplasm), EC 3.1.4.16
   2',3'-Cyclic CMP + H2O → 3'-cmp + H+  (periplasm)
   Genes: WP_091556202.1

4. 3'-nucleotidase (CMP) (periplasm), EC 3.1.3.6
   3'-cmp + H2O → Cytidine + Phosphate  (periplasm)
   Genes: WP_091556202.1

5. 2',3'-cyclic-nucleotide phosphodiesterase (AMP) (periplasm), EC 3.1.4.16
   2',3'-Cyclic AMP + H2O → 3'-AMP + H+  (periplasm)
   Genes: WP_091556202.1

6. 3'-nucleotidase (AMP) (periplasm), EC 3.1.3.6
   3'-AMP + H2O → Adenosine + Phosphate  (periplasm)
   Genes: WP_091556202.1

7. 2',3'-cyclic-nucleotide phosphodiesterase (GMP) (periplasm), EC 3.1.4.16
   2',3'-Cyclic GMP + H2O → 3'-GMP + H+  (periplasm)
   Genes: WP_091556202.1

8. 3'-nucleotidase (GMP) (periplasm), EC 3.1.3.6
   3'-GMP + H2O → Guanosine + Phosphate  (periplasm)
   Genes: WP_091556202.1

9. Adenylate kinase, EC 2.7.4.3
   AMP + ATP ⇌ 2 ADP  (cytosol)
   Genes: WP_091555395.1

10. Adentylate kinase (GTP), EC 2.7.4.4
   AMP + GTP ⇌ ADP + GDP  (cytosol)
   Genes: WP_091555395.1

11. Adenylate cyclase, EC 4.6.1.1
   ATP → CAMP + Diphosphate  (cytosol)
   Genes: WP_091550901.1 or WP_091551391.1 or WP_091558144.1

12. 3',5'-cyclic-nucleotide phosphodiesterase, EC 3.1.4.53
   CAMP + H2O → AMP + H+  (cytosol)
   Genes: WP_091555959.1 or WP_091563153.1

13. Ap4A synthetase, EC 2.7.7
   2 ATP + H+ → P1,P4-Bis(5'-adenosyl) tetraphosphate + Diphosphate  (cytosol)
   Genes: WP_091551263.1

14. Ap4A hydrolase, EC 3.6.1.41
   P1,P4-Bis(5'-adenosyl) tetraphosphate + H2O → 2 ADP + 2 H+  (cytosol)
   Genes: WP_091553154.1 or WP_091560935.1

15. ATP amine hydrolysis (spontaneous), EC 3.5.4.18
   ATP + H+ + H2O → ITP + Ammonium  (cytosol)
   Genes: none (spontaneous)

16. Adentylate kinase (ITP)
   AMP + ITP ⇌ ADP + IDP  (cytosol)
   Genes: WP_091555395.1

17. Nucleoside-triphosphatase (ITP), EC 3.6.1.5
   H2O + ITP → H+ + IDP + Phosphate  (cytosol)
   Genes: WP_091550284.1

18. Nucleoside triphosphate pyrophosphorylase (itp), EC 3.6.1.8
   H2O + ITP → H+ + IMP + Diphosphate  (cytosol)
   Genes: WP_091550076.1 or WP_091555227.1

19. 5'-nucleotidase (IMP), EC 3.1.3.5
   H2O + IMP → Inosine + Phosphate  (cytosol)
   Genes: WP_091560019.1

20. Purine-nucleoside phosphorylase (Inosine), EC 2.4.2.15
   Inosine + Phosphate ⇌ Hypoxanthine + Alpha-D-Ribose 1-phosphate  (cytosol)
   Genes: WP_091551469.1

21. Hypoxanthine dehydrogenase, EC 1.17.1.4
   H2O + Hypoxanthine + NAD+ → H+ + NADH + Xanthine  (cytosol)
   Genes: WP_091558961.1

22. Purine-nucleoside phosphorylase (Xanthosine), EC 2.4.2.1
   Phosphate + Xanthosine ⇌ Alpha-D-Ribose 1-phosphate + Xanthine  (cytosol)
   Genes: WP_091551469.1

23. Purine-nucleoside phosphorylase (Adenosine), EC 2.4.2.1
   Adenosine + Phosphate ⇌ Adenine + Alpha-D-Ribose 1-phosphate  (cytosol)
   Genes: WP_091551469.1

24. Adenine phosphoribosyltransferase, EC 2.4.2.8
   Adenine + 5-Phospho-alpha-D-ribose 1-diphosphate → AMP + Diphosphate  (cytosol)
   Genes: WP_091552012.1 or WP_091560931.1

25. Purine-nucleoside phosphorylase (Deoxyadenosine), EC 2.4.2.1
   Deoxyadenosine + Phosphate ⇌ 2-Deoxy-D-ribose 1-phosphate + Adenine  (cytosol)
   Genes: WP_091551469.1

26. Deoxyuridine phosphorylase, EC 2.4.2.4
   Deoxyuridine + Phosphate ⇌ 2-Deoxy-D-ribose 1-phosphate + Uracil  (cytosol)
   Genes: WP_091551469.1

27. Purine-nucleoside phosphorylase (Deoxyguanosine), EC 2.4.2.4
   Deoxyguanosine + Phosphate ⇌ 2-Deoxy-D-ribose 1-phosphate + Guanine  (cytosol)
   Genes: WP_091551469.1

28. Purine-nucleoside phosphorylase (Deoxyinosine), EC 2.4.2.4
   Deoxyinosine + Phosphate ⇌ 2-Deoxy-D-ribose 1-phosphate + Hypoxanthine  (cytosol)
   Genes: WP_091551469.1

29. Thymidine phosphorylase, EC 2.4.2.4
   Phosphate + Thymidine ⇌ 2-Deoxy-D-ribose 1-phosphate + Thymine  (cytosol)
   Genes: WP_091550635.1

30. Hypoxanthine phosphoribosyltransferase (Hypoxanthine), EC 2.4.2.8
   Hypoxanthine + 5-Phospho-alpha-D-ribose 1-diphosphate → IMP + Diphosphate  (cytosol)
   Genes: WP_091551338.1

31. Guanine phosphoribosyltransferase, EC 2.4.2.8
   Guanine + 5-Phospho-alpha-D-ribose 1-diphosphate → GMP + Diphosphate  (cytosol)
   Genes: WP_091551338.1 or WP_091560931.1

32. Guanylate kinase (GMP:ATP), EC 2.7.4.8
   ATP + GMP ⇌ ADP + GDP  (cytosol)
   Genes: WP_091560576.1

33. 5'-nucleotidase (GMP), EC 3.1.3.5
   GMP + H2O → Guanosine + Phosphate  (cytosol)
   Genes: WP_091556202.1 or WP_091560019.1

34. Purine-nucleoside phosphorylase (Guanosine), EC 2.4.2.15
   Guanosine + Phosphate ⇌ Guanine + Alpha-D-Ribose 1-phosphate  (cytosol)
   Genes: WP_091551469.1

35. Uracil phosphoribosyltransferase, EC 2.4.2.9
   5-Phospho-alpha-D-ribose 1-diphosphate + Uracil → Diphosphate + UMP  (cytosol)
   Genes: WP_091550592.1 or WP_091560604.1

36. 5'-nucleotidase (UMP), EC 3.1.3.5
   H2O + UMP → Phosphate + Uridine  (cytosol)
   Genes: WP_091556202.1 or WP_091557905.1 or WP_091560019.1

37. Uridine kinase  ATPUridine, EC 2.7.1.48
   ATP + Uridine → ADP + H+ + UMP  (cytosol)
   Genes: WP_091550384.1 or WP_091553648.1

38. UMP kinase, EC 2.7.4.4
   ATP + UMP ⇌ ADP + UDP  (cytosol)
   Genes: WP_091554179.1 or WP_091562634.1

39. Uridine kinase (GTP:Uridine), EC 2.7.1.48
   GTP + Uridine → GDP + H+ + UMP  (cytosol)
   Genes: WP_091550384.1 or WP_091553648.1

40. Xanthine dehydrogenase, EC 1.17.1.4
   H2O + NAD+ + Xanthine → H+ + NADH + Urate  (cytosol)
   Genes: WP_091558961.1

41. Cytosine deaminase, EC 3.5.4.1
   Cytosine + H+ + H2O → Ammonium + Uracil  (cytosol)
   Genes: WP_091551477.1

42. Cytidylate kinase (CMP), EC 2.7.4.25
   ATP + CMP ⇌ ADP + CDP  (cytosol)
   Genes: WP_091562634.1

43. Nucleoside-diphosphate kinase (ATP:CDP), EC 2.7.4.6
   ATP + CDP ⇌ ADP + CTP  (cytosol)
   Genes: WP_091559796.1

44. Nucleoside-triphosphatase (CTP), EC 3.6.1.5
   CTP + H2O → CDP + H+ + Phosphate  (cytosol)
   Genes: WP_091550284.1

45. Ribonucleoside-diphosphate reductase (CDP), EC 1.17.4.1
   CDP + Reduced thioredoxin → DCDP + H2O + Oxidized thioredoxin  (cytosol)
   Genes: WP_091550824.1 or WP_091553802.1 or WP_091554716.1

46. Cytidylate kinase (dCMP), EC 2.7.4.25
   ATP + DCMP ⇌ ADP + DCDP  (cytosol)
   Genes: WP_091562634.1

47. Nucleoside-diphosphate kinase (ATP:dCDP), EC 2.7.4.6
   ATP + DCDP ⇌ ADP + DCTP  (cytosol)
   Genes: WP_091559796.1

48. DCTP deaminase, EC 3.5.4.13
   DCTP + H+ + H2O → DUTP + Ammonium  (cytosol)
   Genes: WP_091552619.1

49. DUTP diphosphatase, EC 3.6.1.23
   DUTP + H2O → DUMP + H+ + Diphosphate  (cytosol)
   Genes: WP_091552624.1 or WP_091552890.1 or WP_091553611.1 or WP_091555227.1

50. 5'-nucleotidase (dUMP), EC 3.1.3.89
   DUMP + H2O → Deoxyuridine + Phosphate  (cytosol)
   Genes: WP_091556202.1 or WP_091557905.1 or WP_091560019.1

51. Deoxyuridine kinase (ATP:Deoxyuridine), EC 2.7.1.21
   ATP + Deoxyuridine → ADP + DUMP + H+  (cytosol)
   Genes: WP_091556375.1

52. Thymidylate synthase, EC 2.1.1.45
   DUMP + 5,10-Methylenetetrahydrofolate → 7,8-Dihydrofolate + DTMP  (cytosol)
   Genes: WP_091554644.1 or WP_091559442.1

53. DTMP kinase, EC 2.7.4.9
   ATP + DTMP ⇌ ADP + DTDP  (cytosol)
   Genes: WP_091561341.1

54. Nucleoside-diphosphate kinase (ATP:dTDP), EC 2.7.4.6
   ATP + DTDP ⇌ ADP + DTTP  (cytosol)
   Genes: WP_091559796.1

55. Nucleoside triphosphate pyrophosphorylase (dttp), EC 3.6.1.19
   DTTP + H2O → DTMP + H+ + Diphosphate  (cytosol)
   Genes: WP_091552624.1 or WP_091552890.1 or WP_091555227.1

56. 5'-nucleotidase (dTMP), EC 3.1.3.89
   DTMP + H2O → Phosphate + Thymidine  (cytosol)
   Genes: WP_091556202.1 or WP_091557905.1 or WP_091560019.1

57. Thymidine kinase (ATP:thymidine), EC 2.7.1.21
   ATP + Thymidine → ADP + DTMP + H+  (cytosol)
   Genes: WP_091556375.1

58. Nucleoside-diphosphate kinase (ATP:dUDP), EC 2.7.4.6
   ATP + DUDP ⇌ ADP + DUTP  (cytosol)
   Genes: WP_091559796.1

59. Nucleoside triphosphate pyrophosphorylase (dctp), EC 3.6.1.65
   DCTP + H2O → DCMP + H+ + Diphosphate  (cytosol)
   Genes: WP_091552345.1 or WP_091552624.1 or WP_091552890.1 or WP_091555227.1 or WP_091556871.1

60. 5'-nucleotidase (dCMP), EC 3.1.3.89
   DCMP + H2O → Deoxycytidine + Phosphate  (cytosol)
   Genes: WP_091556202.1 or WP_091560019.1

61. Nucleoside triphosphate pyrophosphorylase (ctp), EC 3.6.1.8
   CTP + H2O → CMP + H+ + Diphosphate  (cytosol)
   Genes: WP_091552345.1 or WP_091555227.1 or WP_091556871.1

62. Ribonucleoside-triphosphate reductase (CTP) (flavodoxin)
   CTP + Flavodoxin (reduced) - obsolete → DCTP + H2O + Flavodoxin (oxidized) - obsolete  (cytosol)

63. Diguanylate cyclase
   2 GTP → 2 Diphosphate + Cyclic diguanosine monophosphate  (cytosol)
   Genes: WP_091550792.1 or WP_091551868.1 or WP_091552848.1 or WP_091554379.1 or WP_091554661.1 or WP_091554910.1 or WP_091556113.1 or WP_091558640.1 or WP_091560436.1 or WP_091560668.1 or WP_091561512.1

64. GTP diphosphohydrolase, EC 3.6.1.5
   GTP + 2 H2O → GMP + 2 H+ + 2 Phosphate  (cytosol)
   Genes: WP_091560712.1

65. GTP amine hydrolysis (spontaneous)
   GTP + H+ + H2O → Ammonium + XTP  (cytosol)
   Genes: none (spontaneous)

66. Nucleoside triphosphate pyrophosphorylase (xtp), EC 3.6.1.66
   H2O + XTP → H+ + Diphosphate + Xanthosine 5'-phosphate  (cytosol)
   Genes: WP_091550076.1

67. 5'-nucleotidase (XMP), EC 3.1.3.5
   H2O + Xanthosine 5'-phosphate → Phosphate + Xanthosine  (cytosol)
   Genes: WP_091556202.1 or WP_091560019.1

68. Guanylate cyclase, EC 4.6.1.2
   GTP → 3',5'-Cyclic GMP + Diphosphate  (cytosol)
   Genes: WP_091558144.1

69. 3',5'-cyclic-nucleotide phosphodiesterase, EC 3.1.4.35
   3',5'-Cyclic GMP + H2O → GMP + H+  (cytosol)
   Genes: WP_091555959.1

70. Linear diguanylate phosphodiesterase
   H2O + 5-Phosphoguanylyl(3->5)guanosine → 2 GMP + H+  (cytosol)

71. Nucleoside-diphosphate kinase (ATP:GDP), EC 2.7.4.6
   ATP + GDP ⇌ ADP + GTP  (cytosol)
   Genes: WP_091559796.1

72. Nucleoside-diphosphate kinase (ATP:UDP), EC 2.7.4.6
   ATP + UDP ⇌ ADP + UTP  (cytosol)
   Genes: WP_091559796.1

73. Nucleoside triphosphate pyrophosphorylase (utp), EC 3.6.1.8
   H2O + UTP → H+ + Diphosphate + UMP  (cytosol)
   Genes: WP_091555227.1

74. Nicotinate-nucleotide adenylyltransferase, EC 2.7.7.18
   ATP + H+ + Nicotinate D-ribonucleotide ⇌ Deamino-NAD+ + Diphosphate  (cytosol)
   Genes: WP_091559752.1

75. 5'-nucleotidase (XMP), EC 3.1.3.5
   H2O + Xanthosine 5'-phosphate → Phosphate + Xanthosine  (periplasm)
   Genes: WP_091555273.1

76. 5'-nucleotidase (IMP), EC 3.1.3.5
   H2O + IMP → Inosine + Phosphate  (periplasm)
   Genes: WP_091555273.1

77. 5'-nucleotidase (UMP), EC 3.1.3.5
   H2O + UMP → Phosphate + Uridine  (periplasm)
   Genes: WP_091555273.1

78. 5'-nucleotidase (dCMP), EC 3.1.3.89
   DCMP + H2O → Deoxycytidine + Phosphate  (periplasm)
   Genes: WP_091555273.1

79. 5'-nucleotidase (CMP), EC 3.1.3.91
   CMP + H2O → Cytidine + Phosphate  (cytosol)
   Genes: WP_091556202.1 or WP_091560019.1

80. Cytidine deaminase, EC 3.5.4.5
   Cytidine + H+ + H2O → Ammonium + Uridine  (cytosol)
   Genes: WP_091550638.1

81. ATP:cytidine 5'-phosphotransferase, EC 2.7.1.48
   ATP + Cytidine → ADP + CMP + H+  (cytosol)
   Genes: WP_091550384.1

82. Cytidine kinase (GTP), EC 2.7.1.48
   Cytidine + GTP → CMP + GDP + H+  (cytosol)
   Genes: WP_091550384.1 or WP_091553648.1

83. 5'-nucleotidase (CMP), EC 3.1.3.91
   CMP + H2O → Cytidine + Phosphate  (periplasm)
   Genes: WP_091555273.1

84. 5'-nucleotidase (dTMP), EC 3.1.3.89
   DTMP + H2O → Phosphate + Thymidine  (periplasm)
   Genes: WP_091555273.1

85. 5'-nucleotidase (dAMP), EC 3.1.3.89
   DAMP + H2O → Deoxyadenosine + Phosphate  (periplasm)
   Genes: WP_091555273.1

86. 5'-nucleotidase (AMP), EC 3.1.3.5
   AMP + H2O → Adenosine + Phosphate  (cytosol)
   Genes: WP_091556202.1 or WP_091560019.1

87. Adenosine deaminase, EC 3.5.4.4
   Adenosine + H+ + H2O → Inosine + Ammonium  (cytosol)
   Genes: WP_091550627.1 or WP_091560938.1

88. Adenosine kinase, EC 2.7.1.74
   Adenosine + ATP → ADP + AMP + H+  (cytosol)
   Genes: WP_091555395.1 or WP_091557077.1

89. 5'-nucleotidase (AMP), EC 3.1.3.5
   AMP + H2O → Adenosine + Phosphate  (periplasm)
   Genes: WP_091555273.1

90. 5'-nucleotidase (dGMP), EC 3.1.3.89
   DGMP + H2O → Deoxyguanosine + Phosphate  (periplasm)
   Genes: WP_091555273.1

91. 5'-nucleotidase (GMP), EC 3.1.3.5
   GMP + H2O → Guanosine + Phosphate  (periplasm)
   Genes: WP_091555273.1

92. Nucleoside-triphosphatase (GTP), EC 3.6.5.6
   GTP + H2O → GDP + H+ + Phosphate  (cytosol)
   Genes: WP_091550284.1

93. Nucleoside triphosphate pyrophosphorylase (gtp), EC 3.6.1.8
   GTP + H2O → GMP + H+ + Diphosphate  (cytosol)
   Genes: WP_091555227.1 or WP_091555797.1 or WP_091556871.1

94. Nucleoside triphosphate pyrophosphorylase (atp), EC 3.6.1.8
   ATP + H2O → AMP + H+ + Diphosphate  (cytosol)
   Genes: WP_091555227.1

95. Nucleoside triphosphate tripolyhydrolase
   GTP + H2O → Guanosine + Inorganic triphosphate  (cytosol)
   Genes: WP_091559582.1

96. Ribonucleoside-diphosphate reductase (ADP), EC 1.17.4.1
   ADP + Reduced thioredoxin → DADP + H2O + Oxidized thioredoxin  (cytosol)
   Genes: WP_091550824.1 or WP_091553802.1 or WP_091554716.1

97. Deoxyadenylate kinase, EC 2.7.4.3
   ATP + DAMP ⇌ ADP + DADP  (cytosol)
   Genes: WP_091551842.1 or WP_091555395.1

98. Nucleoside-diphosphate kinase (ATP:dADP), EC 2.7.4.6
   ATP + DADP ⇌ ADP + DATP  (cytosol)
   Genes: WP_091559796.1

99. DATP amine hydrolysis (spontaneous)
   DATP + H+ + H2O → DITP + Ammonium  (cytosol)
   Genes: none (spontaneous)

100. Nucleoside triphosphate pyrophosphorylase (ditp), EC 3.6.1.66
   DITP + H2O → DIMP + H+ + Diphosphate  (cytosol)
   Genes: WP_091550076.1 or WP_091555227.1

101. 5'-nucleotidase (dIMP)
   DIMP + H2O → Deoxyinosine + Phosphate  (cytosol)
   Genes: WP_091560019.1

102. Nucleoside triphosphate pyrophosphorylase (datp), EC 3.6.1.19
   DATP + H2O → DAMP + H+ + Diphosphate  (cytosol)
   Genes: WP_091555227.1

103. 5'-nucleotidase (dAMP), EC 3.1.3.89
   DAMP + H2O → Deoxyadenosine + Phosphate  (cytosol)
   Genes: WP_091556202.1 or WP_091560019.1

104. Deoxyadenosine deaminase, EC 3.5.4.4
   Deoxyadenosine + H+ + H2O → Deoxyinosine + Ammonium  (cytosol)
   Genes: WP_091560938.1

105. Ribonucleoside-diphosphate reductase (GDP), EC 1.17.4.1
   GDP + Reduced thioredoxin → DGDP + H2O + Oxidized thioredoxin  (cytosol)
   Genes: WP_091550824.1 or WP_091553802.1 or WP_091554716.1

106. Deoxyguanylate kinase (dGMP:ATP), EC 2.7.4.8
   ATP + DGMP ⇌ ADP + DGDP  (cytosol)
   Genes: WP_091560576.1

107. Nucleoside-diphosphate kinase (ATP:dGDP), EC 2.7.4.6
   ATP + DGDP ⇌ ADP + DGTP  (cytosol)
   Genes: WP_091559796.1

108. Nucleoside triphosphate pyrophosphorylase (dgtp), EC 3.6.1.19
   DGTP + H2O → DGMP + H+ + Diphosphate  (cytosol)
   Genes: WP_091555227.1 or WP_091555797.1 or WP_091556871.1

109. 5'-nucleotidase (dGMP), EC 3.1.3.89
   DGMP + H2O → Deoxyguanosine + Phosphate  (cytosol)
   Genes: WP_091556202.1 or WP_091560019.1

110. Nucleoside triphosphate tripolyhydrolase, EC 3.1.5.1
   DGTP + H2O → Deoxyguanosine + Inorganic triphosphate  (cytosol)
   Genes: WP_091559582.1

111. Ribonucleoside-diphosphate reductase (UDP), EC 1.17.4.1
   Reduced thioredoxin + UDP → DUDP + H2O + Oxidized thioredoxin  (cytosol)
   Genes: WP_091550824.1 or WP_091553802.1 or WP_091554716.1

Genes: WP_091556202.1, WP_091550627.1, WP_091560938.1, WP_091555395.1, WP_091550901.1, WP_091551391.1, WP_091558144.1, WP_091557077.1, WP_091552012.1, WP_091560931.1, WP_091553154.1, WP_091560935.1, WP_091551263.1, WP_091551477.1, WP_091550638.1, WP_091550384.1, WP_091553648.1, WP_091562634.1, WP_091551842.1, WP_091552619.1, WP_091560576.1, WP_091550792.1, WP_091551868.1, WP_091552848.1, WP_091554379.1, WP_091554661.1, WP_091554910.1, WP_091556113.1, WP_091558640.1, WP_091560436.1, WP_091560668.1, WP_091561512.1, WP_091561341.1, WP_091556375.1, WP_091551469.1, WP_091552624.1, WP_091552890.1, WP_091553611.1, WP_091555227.1, WP_091560712.1, WP_091551338.1, WP_091558961.1, WP_091559796.1, WP_091559752.1, WP_091557905.1, WP_091560019.1, WP_091555273.1, WP_091550284.1, WP_091555797.1, WP_091556871.1, WP_091550076.1, WP_091552345.1, WP_091559582.1, WP_091555959.1, WP_091563153.1, WP_091550824.1, WP_091553802.1, WP_091554716.1, WP_091550635.1, WP_091554644.1, WP_091559442.1, WP_091554179.1, WP_091550592.1, WP_091560604.1